Erythropoietin (Epo, UniProt P07321)

Organism: Mus musculus

Function:
Hormone involved in the regulation of erythrocyte proliferation and differentiation and the maintenance of a physiological level of circulating erythrocyte mass. Binds to EPOR leading to EPOR dimerization and JAK2 activation thereby activating specific downstream effectors, including STAT1 and STAT3.

Regulation:
[Erythropoietin:Erythropoietin receptor:1-phosphatidylinositol 4,5-bisphosphate phosphodiesterase gamma-1:Tyrosine-protein kinase JAK2:Tyrosine-protein phosphatase non-receptor type 6] activates (+) STAT5A homodimer complex
1-phosphatidylinositol 4,5-bisphosphate phosphodiesterase gamma-1 activates (+) [Erythropoietin:Erythropoietin receptor:1-phosphatidylinositol 4,5-bisphosphate phosphodiesterase gamma-1:Tyrosine-protein kinase JAK2:Tyrosine-protein phosphatase non-receptor type 6]
STAT5A homodimer complex activates (+) [Erythropoietin:Erythropoietin receptor:1-phosphatidylinositol 4,5-bisphosphate phosphodiesterase gamma-1:Tyrosine-protein kinase JAK2:Tyrosine-protein phosphatase non-receptor type 6]
[Erythropoietin:Erythropoietin receptor:1-phosphatidylinositol 4,5-bisphosphate phosphodiesterase gamma-1:Tyrosine-protein kinase JAK2:Tyrosine-protein phosphatase non-receptor type 6] activates (+) SHC-transforming protein 1